# Oxidative phosphorylation - Methanococcus vannielii
KEGG pathway mvn00190
Organism: Methanococcus vannielii (Prokaryotes > Archaea > Methanobacteriota > Methanococcus)
Genes are placed on KEGG's reference pathway by orthology. The organism may not use every step.
Class: Metabolism > Energy metabolism

## Genes
  Mevan_0367: ATP synthase, A subunit [K02117; EC 7.1.2.2, 7.2.2.1]
  Mevan_0368: H+transporting two-sector ATPase alpha/beta subunit central region [K02118]
  Mevan_0365: ATPase, A1 complex, subunit C [K02119]
  Mevan_0369: V-type ATPase, D subunit [K02120]
  Mevan_0364: H+transporting two-sector ATPase E subunit [K02121]
  Mevan_0366: Vacuolar H+transporting two-sector ATPase F subunit [K02122]
  Mevan_0361: A1A0 ATPase, subunit H [K02107]
  Mevan_0362: H(+)-transporting two-sector ATPase [K02123]
  Mevan_0363: H+transporting two-sector ATPase C subunit [K02124]
  Mevan_1233: phage tail protein I [K15986; EC 3.6.1.1]

## Modules complete in this genome
  V/A-type ATPase, prokaryotes (M00159)
